Corynebacterium coyleae DSM 44184

Carbohydrate-active enzymes of this genome, by CAZy family (locus or protein name [GenBank protein]).
Taxonomy ID: 53374
Lineage: cellular organisms; Bacteria; Bacillati; Actinomycetota; Actinomycetes; Mycobacteriales; Corynebacteriaceae; Corynebacterium
Glycoside Hydrolases (GH) in 15 proteins; GlycosylTransferases (GT) in 31 proteins; Carbohydrate Esterases (CE) in 5 proteins; Carbohydrate-Binding Modules (CBM) in 2 proteins

GH3 (1): CCOY_11015 (NagZ) [WJY80772.1]
GH13 (2): CCOY_00260 (NplT) [WJY78693.1]; CCOY_05465 (GlgE) [WJY79702.1]
GH25 (2): CCOY_08460 (Acm2) [WJY80285.1]; CCOY_05490 (Acm1) [WJY79707.1]
GH32 (1): CCOY_04995 (ScrB) [WJY79611.1]
GH76 (1): CCOY_10695 [WJY80709.1]
GH77 (1): CCOY_09120 (MalQ) [WJY80413.1]
GH183 (1): CCOY_04795 [WJY79571.1]
GHnc (4): CCOY_08940 [WJY80377.1]; CCOY_03870 [WJY79390.1]; CCOY_04180 (Rpf2) [WJY79450.1]; CCOY_03780 (RpfA) [WJY79372.1]
GT2 (6): CCOY_06345 [WJY79870.1]; CCOY_01000 (WbbD) [WJY78830.1]; CCOY_00995 [WJY78829.1]; CCOY_02830 (WbbL) [WJY79190.1]; CCOY_00490 (Glft1) [WJY78739.1]; CCOY_11170 (Glft2) [WJY80803.1]
GT4 (10): CCOY_08895 [WJY80369.1]; CCOY_08820 (Tuac1) [WJY80354.1]; CCOY_01750 (MgtA) [WJY78978.1]; CCOY_07090 (PimA) [WJY80018.1]; CCOY_08835 [WJY80357.1]; CCOY_05000 (GlgA) [WJY79612.1]; CCOY_08890 (Tuac2) [WJY80368.1]; CCOY_01140 (MshA) [WJY78856.1]; CCOY_08315 (Pimb1) [WJY80256.1]; CCOY_11055 (Pimb2) [WJY80780.1]
GT4+GT4 (1): CCOY_08860 [WJY80362.1]
GT20 (1): CCOY_10145 (OtsA) [WJY80599.1]
GT28 (1): CCOY_08205 (MurG) [WJY80234.1]
GT35 (1): CCOY_07965 (MalP) [WJY80186.1]
GT39 (1): CCOY_04150 (PmT) [WJY79444.1]
GT51 (2): CCOY_00830 (PbpG) [WJY78797.1]; CCOY_11635 (Pona1) [WJY80893.1]
GT53 (1): CCOY_00440 (EmbC) [WJY78729.1]
GT81 (1): CCOY_04975 (GpgS) [WJY79607.1]
GT85 (1): CCOY_00445 (AftA) [WJY78730.1]
GT87 (1): CCOY_00295 (fragment) [WJY78700.1]
GT89 (1): CCOY_11155 [WJY80800.1]
GT119 (2): CCOY_08210 (Ftsw2) [WJY80235.1]; CCOY_00195 (Ftsw1) [WJY78681.1]
GTnc (1): CCOY_08885 (YkvP) [WJY80367.1]
CE1 (2): CCOY_11150 (Fbpc4) [WJY80799.1]; CCOY_11145 (FbpB) [WJY80798.1]
CE4 (1): CCOY_06840 (PgdA) [WJY79968.1]
CE14 (2): CCOY_04520 (McA) [WJY79516.1]; CCOY_04905 (MshB) [WJY79593.1]
CBM48+GH13 (2): CCOY_05460 (GlgB) [WJY79701.1]; CCOY_08045 (GlgX) [WJY80202.1]